EMBL GEMs Marinomonas fungiae JCM 18476: Anaplerotic Reactions
Organism: Marinomonas fungiae JCM 18476
7 reactions and 7 genes.
The model file names no subsystems; reactions are grouped by the subsystem or pathway that their identifiers have in BiGG, VMH, KEGG or MetaCyc, so a group may be only a fragment of its pathway.

1. Isocitrate lyase, EC 4.1.3.1
   Isocitrate => Glyoxylate + Succinate  (cytosol)
   Genes: WP_055461597.1

2. Malate synthase, EC 2.3.3.9
   Acetyl-CoA + Glyoxylate + H2O => CoA + H+ + L-Malate  (cytosol)
   Genes: WP_055461596.1

3. Malic enzyme (NAD), EC 1.1.1.39
   L-Malate + NAD+ => CO2 + NADH + Pyruvate  (cytosol)
   Genes: WP_055464051.1

4. Inorganic diphosphatase, EC 3.6.1.1
   H2O + Diphosphate => H+ + 2 Phosphate  (cytosol)
   Genes: WP_055462079.1 or WP_055463314.1

5. Inorganic triphosphatase, EC 3.6.1.25
   H2O + Inorganic triphosphate => H+ + Phosphate + Diphosphate  (cytosol)
   Genes: WP_055462079.1

6. Phosphoenolpyruvate carboxylase, EC 4.1.1.31
   CO2 + H2O + Phosphoenolpyruvate => H+ + Oxaloacetate + Phosphate  (cytosol)
   Genes: WP_055463726.1

7. Phosphoenolpyruvate carboxykinase, EC 4.1.1.49
   ATP + Oxaloacetate => ADP + CO2 + Phosphoenolpyruvate  (cytosol)
   Genes: WP_055461920.1